Guanine degradation in Massilia horti

Class: Purine metabolism. Proteins placed by automatic annotation (unreviewed entries).

Sub-pathway: xanthine from guanine
Step 1 of 1: guanine deaminase (EC 3.5.4.3). Genes: guaD (E4O92_09745, A0A4Y9T419)
  guanine + H2O + H(+) = xanthine + NH4(+) [RHEA:14665]
